Receptor: Pag.B01G003308.3.v3.1
Organism: Populus alba x Populus glandulosa

Ligands in cell-cell communication lists:
Pag.A14G001234.2.v3.1: listed by PlantPhoneDB; from orthologs